Organism: Methanospirillum stamsii. Proteins placed by automatic annotation (unreviewed entries).

Sub-pathway: 4-methyl-5-(2-phosphoethyl)-thiazole from 5-(2-hydroxyethyl)-4-methylthiazole
Step 1 of 1: hydroxyethylthiazole kinase (EC 2.7.1.50). Genes: thiM (DLD82_10260, A0A2V2NBE8)
  5-(2-hydroxyethyl)-4-methylthiazole + ATP = 4-methyl-5-(2-phosphooxyethyl)-thiazole + ADP + H(+) [RHEA:24212]

Sub-pathway: thiamine phosphate from 4-amino-2-methyl-5-diphosphomethylpyrimidine and 4-methyl-5-(2-phosphoethyl)-thiazole
Step 1 of 1: thiamine phosphate synthase (EC 2.5.1.3). Genes: thiE (DLD82_12210, A0A2V2MX57)
  2-[(2R,5Z)-2-carboxy-4-methylthiazol-5(2H)-ylidene]ethyl phosphate + 4-amino-2-methyl-5-(diphosphooxymethyl)pyrimidine + 2 H(+) = thiamine phosphate + CO2 + diphosphate [RHEA:47844]
  2-(2-carboxy-4-methylthiazol-5-yl)ethyl phosphate + 4-amino-2-methyl-5-(diphosphooxymethyl)pyrimidine + 2 H(+) = thiamine phosphate + CO2 + diphosphate [RHEA:47848]
  4-methyl-5-(2-phosphooxyethyl)-thiazole + 4-amino-2-methyl-5-(diphosphooxymethyl)pyrimidine + H(+) = thiamine phosphate + diphosphate [RHEA:22328]

Sub-pathway: thiamine diphosphate from thiamine phosphate
Step 1 of 1: thiamine-phosphate kinase (EC 2.7.4.16). Genes: thiL (DLD82_04480, A0A2V2N6D5)
  thiamine phosphate + ATP = thiamine diphosphate + ADP [RHEA:15913]

Not placed at a step:
Member: tRNA uracil 4-sulfurtransferase (EC 2.8.1.4). Genes: thiI (DLD82_16055, A0A2V2N1E3)
  [ThiI sulfur-carrier protein]-S-sulfanyl-L-cysteine + a uridine in tRNA + 2 reduced [2Fe-2S]-[ferredoxin] + ATP + H(+) = [ThiI sulfur-carrier protein]-L-cysteine + a 4-thiouridine in tRNA + 2 oxidized [2Fe-2S]-[ferredoxin] + AMP + diphosphate [RHEA:24176]
  [ThiS sulfur-carrier protein]-C-terminal Gly-Gly-AMP + S-sulfanyl-L-cysteinyl-[cysteine desulfurase] + AH2 = [ThiS sulfur-carrier protein]-C-terminal-Gly-aminoethanethioate + L-cysteinyl-[cysteine desulfurase] + A + AMP + 2 H(+) [RHEA:43340]
Member: phosphomethylpyrimidine synthase (EC 4.1.99.17). Genes: thiC (DLD82_15080, A0A2V2N695)
  5-amino-1-(5-phospho-beta-D-ribosyl)imidazole + S-adenosyl-L-methionine = 4-amino-2-methyl-5-(phosphooxymethyl)pyrimidine + CO + 5'-deoxyadenosine + formate + L-methionine + 3 H(+) [RHEA:24840]
Member: sulfide-dependent adenosine diphosphate thiazole synthase (EC 2.4.2.59). Genes: thi4 (DLD82_12215, A0A2V2NB26)
  hydrogen sulfide + glycine + NAD(+) = ADP-5-ethyl-4-methylthiazole-2-carboxylate + nicotinamide + 3 H2O + H(+) [RHEA:55704]

Pathway: thiamine diphosphate biosynthesis (cofactor biosynthesis) in Methanospirillum stamsii.
